Peptidyl-diphthamide biosynthesis in Plasmodium vinckei petteri

Class: Protein modification. Proteins placed by automatic annotation (unreviewed entries).

Member: 2-(3-amino-3-carboxypropyl)histidine synthase (EC 2.5.1.108). Genes: PVPCR_1003400 (W7AJR1)
  L-histidyl-[translation elongation factor 2] + S-adenosyl-L-methionine = 2-[(3S)-amino-3-carboxypropyl]-L-histidyl-[translation elongation factor 2] + S-methyl-5'-thioadenosine + H(+) [RHEA:36783]
Member: diphthine methyl ester synthase (EC 2.1.1.314). Genes: PVPCR_1200830 (W7AVN3)
  2-[(3S)-amino-3-carboxypropyl]-L-histidyl-[translation elongation factor 2] + 4 S-adenosyl-L-methionine = diphthine methyl ester-[translation elongation factor 2] + 4 S-adenosyl-L-homocysteine + 3 H(+) [RHEA:42652]
Other members. Genes: PVPCR_1001990 (W7AYZ5)
